EMBL GEMs Azovibrio restrictus DSM 23866: Histidine metabolism
Organism: Azovibrio restrictus DSM 23866
11 reactions and 12 genes.
The model file names no subsystems; reactions are grouped by the subsystem or pathway that their identifiers have in BiGG, VMH, KEGG or MetaCyc, so a group may be only a fragment of its pathway.

1. Allantoate amidinohydrolase  reversible, EC 3.5.3.4
   Allantoate + H2O <=> (-)-Ureidoglycolate + Urea  (cytosol)
   Genes: WP_026688261.1

2. Phosphoribosylpyrophosphate synthetase, EC 2.7.6.1
   ATP + Alpha-D-Ribose 5-phosphate <=> AMP + H+ + 5-Phospho-alpha-D-ribose 1-diphosphate  (cytosol)
   Genes: WP_026687369.1

3. ATP phosphoribosyltransferase, EC 2.4.2.17
   ATP + 5-Phospho-alpha-D-ribose 1-diphosphate => Diphosphate + 1-(5-Phosphoribosyl)-ATP  (cytosol)
   Genes: WP_026685817.1

4. Phosphoribosyl-ATP pyrophosphatase, EC 3.6.1.31
   H2O + 1-(5-Phosphoribosyl)-ATP => H+ + Diphosphate + 1-(5-Phosphoribosyl)-AMP  (cytosol)
   Genes: WP_026685804.1

5. Phosphoribosyl-AMP cyclohydrolase, EC 3.5.4.19
   H2O + 1-(5-Phosphoribosyl)-AMP => 1-(5-Phosphoribosyl)-5-[(5-phosphoribosylamino)methylideneamino]imidazole-4-carboxamide  (cytosol)
   Genes: WP_026685805.1

6. 1-(5-phosphoribosyl)-5-[(5-phosphoribosylamino)methylideneamino)imidazole-4-carboxamide isomerase, EC 5.3.1.16
   1-(5-Phosphoribosyl)-5-[(5-phosphoribosylamino)methylideneamino]imidazole-4-carboxamide <=> 5-[(5-phospho-1-deoxyribulos-1-ylamino)methylideneamino]-1-(5-phosphoribosyl)imidazole-4-carboxamide  (cytosol)
   Genes: WP_026685807.1

7. Imidazole-glycerol-3-phosphate synthase, EC 4.1.3.-
   L-Glutamine + 5-[(5-phospho-1-deoxyribulos-1-ylamino)methylideneamino]-1-(5-phosphoribosyl)imidazole-4-carboxamide => 5-Amino-1-(5-Phospho-D-ribosyl)imidazole-4-carboxamide + D-erythro-1-(Imidazol-4-yl)glycerol 3-phosphate + L-Glutamate + H+  (cytosol)
   Genes: WP_026685806.1 and WP_026685808.1

8. Imidazoleglycerol-phosphate dehydratase, EC 4.2.1.19
   D-erythro-1-(Imidazol-4-yl)glycerol 3-phosphate => H2O + 3-(Imidazol-4-yl)-2-oxopropyl phosphate  (cytosol)
   Genes: WP_026685809.1

9. Histidinol-phosphate transaminase, EC 2.6.1.9
   L-Glutamate + 3-(Imidazol-4-yl)-2-oxopropyl phosphate => 2-Oxoglutarate + L-Histidinol phosphate  (cytosol)
   Genes: WP_026685810.1

10. Histidinol-phosphatase, EC 3.1.3.15
   H2O + L-Histidinol phosphate => L-Histidinol + Phosphate  (cytosol)
   Genes: WP_026686253.1

11. Histidinol dehydrogenase, EC 1.1.1.23
   H2O + L-Histidinol + 2 Nicotinamide adenine dinucleotide => 3 H+ + L-Histidine + 2 Nicotinamide adenine dinucleotide - reduced  (cytosol)
   Genes: WP_026685816.1

Genes: WP_026688261.1, WP_026685817.1, WP_026685816.1, WP_026686253.1, WP_026685810.1, WP_026685806.1, WP_026685808.1, WP_026685809.1, WP_026685805.1, WP_026685804.1, WP_026685807.1, WP_026687369.1